CDP-diacylglycerol biosynthesis in Mycolicibacterium fluoranthenivorans

Class: Phospholipid metabolism. Proteins placed by automatic annotation (unreviewed entries).

Sub-pathway: CDP-diacylglycerol from sn-glycerol 3-phosphate
Step 3 of 3: phosphatidate cytidylyltransferase (EC 2.7.7.41). Genes: FHU31_002381 (A0A7X5ZCW3)
  a 1,2-diacyl-sn-glycero-3-phosphate + CTP + H(+) = a CDP-1,2-diacyl-sn-glycerol + diphosphate [RHEA:16229]
